Organism: Macaca mulatta

Receptors in cell-cell communication lists:
- IL17RA: listed by ConnectomeDB2025; inferred from the human pair; PMID 18684971
- IL17RC: listed by ConnectomeDB2025; inferred from the human pair; PMID 18684971

Ligand: IL17F